Lipoprotein biosynthesis (diacylglyceryl transfer) in Vibrio aerogenes CECT 7868

Class: Protein modification. Proteins placed by automatic annotation (unreviewed entries).

Member: phosphatidylglycerol--prolipoprotein diacylglyceryl transferase (EC 2.5.1.145). Genes: lgt (VA7868_01541, A0A1M5Y863)
  L-cysteinyl-[prolipoprotein] + a 1,2-diacyl-sn-glycero-3-phospho-(1'-sn-glycerol) = an S-1,2-diacyl-sn-glyceryl-L-cysteinyl-[prolipoprotein] + sn-glycerol 1-phosphate + H(+) [RHEA:56712]
